# M569_17035 targets

Organism: Genlisea aurea
Source: PlantRegMap
Method: promoter scan with the factor's binding motif, no further support

Genes with the motif in their promoter (324):
M569_00020, M569_00114, M569_00117, M569_00141, M569_00176, M569_00227, M569_00241, M569_00244, M569_00262, M569_00337, M569_00340, M569_00373, M569_00384, M569_00463, M569_00472, M569_00505, M569_00517, M569_00568, M569_00613, M569_00668, M569_00747, M569_00811, M569_00850, M569_00872, M569_00893,
M569_00901, M569_01063, M569_01108, M569_01193, M569_01236, M569_01285, M569_01355, M569_01362, M569_01438, M569_01452, M569_01510, M569_01531, M569_01552, M569_01566, M569_01582, M569_01600, M569_01650, M569_01734, M569_01795, M569_01837, M569_01898, M569_01936, M569_01961, M569_01966, M569_02109,
M569_02182, M569_02194, M569_02217, M569_02226, M569_02233, M569_02261, M569_02305, M569_02316, M569_02344, M569_02395, M569_02449, M569_02486, M569_02603, M569_02642, M569_02680, M569_02706, M569_02707, M569_02729, M569_02756, M569_02761, M569_02845, M569_03022, M569_03065, M569_03096, M569_03097,
M569_03125, M569_03224, M569_03277, M569_03278, M569_03295, M569_03331, M569_03362, M569_03436, M569_03438, M569_03542, M569_03544, M569_03795, M569_03796, M569_03821, M569_03838, M569_03844, M569_03917, M569_03920, M569_03953, M569_04058, M569_04065, M569_04202, M569_04211, M569_04235, M569_04296,
M569_04298, M569_04300, M569_04333, M569_04340, M569_04360, M569_04492, M569_04585, M569_04670, M569_04785, M569_04788, M569_04898, M569_04913, M569_04926, M569_04933, M569_04970, M569_05020, M569_05047, M569_05061, M569_05137, M569_05138, M569_05143, M569_05151, M569_05153, M569_05155, M569_05221,
M569_05225, M569_05342, M569_05396, M569_05467, M569_05475, M569_05855, M569_05873, M569_05892, M569_05944, M569_05984, M569_06076, M569_06101, M569_06160, M569_06255, M569_06262, M569_06334, M569_06405, M569_06524, M569_06651, M569_06662, M569_06699, M569_06712, M569_06739, M569_06823, M569_06849,
M569_06857, M569_06879, M569_06883, M569_06926, M569_06936, M569_06965, M569_07171, M569_07246, M569_07303, M569_07380, M569_07401, M569_07405, M569_07541, M569_07563, M569_07570, M569_07761, M569_07789, M569_07893, M569_07953, M569_07985, M569_07989, M569_08176, M569_08216, M569_08309, M569_08311,
M569_08338, M569_08361, M569_08431, M569_08507, M569_08537, M569_08571, M569_08597, M569_08661, M569_08666, M569_08694, M569_08736, M569_08809, M569_08822, M569_08829, M569_08957, M569_08961, M569_08972, M569_08989, M569_09066, M569_09089, M569_09132, M569_09133, M569_09239, M569_09373, M569_09439,
M569_09441, M569_09544, M569_09644, M569_09648, M569_09658, M569_09718, M569_09914, M569_10045, M569_10056, M569_10057, M569_10139, M569_10150, M569_10241, M569_10320, M569_10550, M569_10551, M569_10710, M569_10779, M569_10833, M569_10951, M569_11008, M569_11143, M569_11148, M569_11149, M569_11259,
M569_11434, M569_11439, M569_11518, M569_11631, M569_11715, M569_11730, M569_11737, M569_11775, M569_11786, M569_11855, M569_11885, M569_11963, M569_12142, M569_12174, M569_12212, M569_12335, M569_12450, M569_12458, M569_12475, M569_12480, M569_12481, M569_12501, M569_12644, M569_12810, M569_12927,
M569_12961, M569_12983, M569_12999, M569_13113, M569_13166, M569_13272, M569_13359, M569_13602, M569_13663, M569_13702, M569_13859, M569_13890, M569_13906, M569_14060, M569_14071, M569_14087, M569_14298, M569_14315, M569_14483, M569_14653, M569_14786, M569_14805, M569_14810, M569_14880, M569_14919,
M569_14928, M569_15019, M569_15030, M569_15092, M569_15108, M569_15131, M569_15138, M569_15149, M569_15163, M569_15275, M569_15309, M569_15359, M569_15445, M569_15489, M569_15493, M569_15617, M569_15678, M569_15731, M569_15792, M569_15905, M569_16010, M569_16011, M569_16059, M569_16089, M569_16128,
M569_16185, M569_16223, M569_16236, M569_16314, M569_16655, M569_16724, M569_16759, M569_16924, M569_16976, M569_17035, M569_17134, M569_17232, M569_17307, M569_17310, M569_17343, M569_17479, M569_17583, M569_17615, M569_17650, M569_17651, M569_17681, M569_17684, M569_17697, M569_17742
